Protein lipoylation via exogenous pathway in Leptospira ognonensis

Class: Protein modification. Proteins placed by automatic annotation (unreviewed entries).

Other members. Genes: EHQ58_11335 (A0A4R9K1C8)
